Organism: Homo sapiens

Components:
AIFM1 (Apoptosis-inducing factor 1, mitochondrial, UniProt O95831)
AK2 (Adenylate kinase 2, mitochondrial, UniProt P54819)
GFER (FAD-linked sulfhydryl oxidase ALR, UniProt P55789)

hu.MAP: huMAP3_02200.1
Evidence: machine learning method evidence used in automatic assertion (ECO:0008004)

Complex: Predicted complex AIFM1-AK2-GFER
Complex Portal accession: CPX-17958